Sulfur metabolism in Leptotrombidium deliense

Class: Energy metabolism. Proteins placed by automatic annotation (unreviewed entries).

Other members. Genes: B4U80_05261 (A0A443SV02)
